# Cationic antimicrobial peptide (CAMP) resistance - Paracoccus tegillarcae
KEGG pathway paro01503
Organism: Paracoccus tegillarcae (Prokaryotes > Bacteria > Alphaproteobacteria > Paracoccus)
The steps and any description are KEGG's general ones. This genome's genes are matched to them by orthology.
Class: Human Diseases > Drug resistance: antimicrobial

Cationic antimicrobial peptides (CAMPs) play an important role in host defense against microbial infection and are key components of the innate immune response. These are found among all classes of life ranging from prokaryotes to humans. In addition to the natural peptides, thousands of synthetic variants have been produced. CAMPs weaken the integrity of the bacterial inner and outer membranes and subsequently kill bacterial cells. On the other hand, bacteria have developed a number of mechanisms against CAMPs. These resistance mechanisms include decreased affinity to CAMPs by substitution of anionic cell surface constituents with cationic molecules; biosynthesis and crosslinking of cell envelope components; external trapping mechanisms that bind or neutralize the CAMPs by direct secretion of proteins, or the release of CAMPs binding molecules from the host cell surface; membrane efflux pumps; and production of peptidases.

Interactions and regulation (reference wiring, genes placed by orthology):
  Key: -> activation, -| inhibition, => induced expression, =| repressed expression, --- binding, -+- dissociation, ..> indirect effect, -/- lost interaction, ... state change.
  CUV01_18880 [prtC] -| LL-37
  CUV01_14405 [acrA] --- CUV01_14400 [acrB]
  the complex of CUV01_14405 [acrA] + CUV01_14400 [acrB] --- CUV01_03400 [tolC]
  CUV01_17105 [lpxA] -> KDO2-lipid A

Genes:
  CUV01_18880: protease [K01406; EC 3.4.24.40]
  CUV01_05285: N-acetylmuramoyl-L-alanine amidase [K01448; EC 3.5.1.28]
  CUV01_12230: hypothetical protein [K19236]
  CUV01_17165: serine protease [K04771; EC 3.4.21.107]
  CUV01_14405: efflux RND transporter periplasmic adaptor subunit [K03585]
  CUV01_14400: hydrophobe/amphiphile efflux-1 family RND transporter [K18138]
  CUV01_03400: transporter [K12340]
  CUV01_17105: acyl-[acyl-carrier-protein]--UDP-N-acetylglucosamine O-acyltransferase [K00677; EC 2.3.1.129]
